Pathway: Alanine, aspartate and glutamate metabolism - Haloterrigena alkaliphila
KEGG pathway hakz00250
Organism: Haloterrigena alkaliphila (Prokaryotes > Archaea > Methanobacteriota > Haloterrigena)
Projected from a reference pathway through KEGG orthologs, so not all of it need apply to this organism.
Class: Metabolism > Amino acid metabolism

GABA (gamma-Aminobutyrate) shunt (module M00027, partly present):
(1) L-Glutamate => 4-Aminobutanoate. Reaction R00261. No gene is listed for this step.
(2) 4-Aminobutanoate <=> Succinate semialdehyde. 4-Aminobutanoate + 2-Oxoglutarate <=> Succinate semialdehyde + L-Glutamate (R01648, EC 2.6.1.19). Catalysed by 4-aminobutyrate aminotransferase: J0X25_01305, J0X25_15240.
(3) Succinate semialdehyde => Succinate. Succinate semialdehyde + NAD+ + H2O <=> Succinate + NADH + H+ (R00713, EC 1.2.1.16). Catalysed by succinate-semialdehyde dehydrogenase / glutarate-semialdehyde dehydrogenase: J0X25_12760. Alternatively: Succinate semialdehyde + NADP+ + H2O <=> Succinate + NADPH + H+ (R00714, EC 1.2.1.16, 1.2.1.79). Catalysed by succinate-semialdehyde dehydrogenase / glutarate-semialdehyde dehydrogenase: J0X25_12760.

Further reactions:
* L-Glutamate <=> Ammonia + 2-Oxoglutarate. L-Glutamate + NAD+ + H2O <=> 2-Oxoglutarate + Ammonia + NADH + H+ (R00243, EC 1.4.1.3). Catalysed by glutamate dehydrogenase (NAD(P)+): J0X25_02235, J0X25_12730, J0X25_12745.
* L-Glutamate <=> Ammonia + 2-Oxoglutarate. L-Glutamate + NADP+ + H2O <=> 2-Oxoglutarate + Ammonia + NADPH + H+ (R00248, EC 1.4.1.3). Catalysed by glutamate dehydrogenase (NAD(P)+): J0X25_02235, J0X25_12730, J0X25_12745.
* L-Glutamate => L-Glutamine. ATP + L-Glutamate + Ammonia <=> ADP + Orthophosphate + L-Glutamine (R00253, EC 6.3.1.2). Catalysed by glutamine synthetase: glnA (J0X25_02755), glnA (J0X25_20620).
* L-Glutamine => Ammonia + L-Glutamate. L-Glutamine + H2O <=> L-Glutamate + Ammonia (R00256, EC 3.5.1.2, 6.3.5.5). Catalysed by carbamoyl-phosphate synthase large subunit: carB (J0X25_04260); carbamoyl-phosphate synthase small subunit: carA (J0X25_11335); phosphoribosylformylglycinamidine synthase subunit PurQ / glutaminase: purQ (J0X25_10600).
* L-Glutamine => Carbamoyl phosphate. 2 ATP + L-Glutamine + HCO3- + H2O <=> 2 ADP + Orthophosphate + L-Glutamate + Carbamoyl phosphate (R00575, EC 6.3.5.5). Catalysed by carbamoyl-phosphate synthase large subunit: carB; carbamoyl-phosphate synthase small subunit: carA.
* L-Glutamine => D-Glucosamine 6-phosphate. L-Glutamine + D-Fructose 6-phosphate <=> L-Glutamate + D-Glucosamine 6-phosphate (R00768, EC 2.6.1.16). Catalysed by glutamine---fructose-6-phosphate transaminase (isomerizing): glmS (J0X25_20990).
* L-Glutamine => 5-Phosphoribosylamine. 5-Phosphoribosylamine + Diphosphate + L-Glutamate <=> L-Glutamine + 5-Phospho-alpha-D-ribose 1-diphosphate + H2O (R01072, EC 2.4.2.14). Catalysed by amidophosphoribosyltransferase: purF (J0X25_01510).
* Pyruvate => L-Alanine. L-Alanine + NAD+ + H2O <=> Pyruvate + Ammonia + NADH + H+ (R00396, EC 1.4.1.1). Catalysed by alanine dehydrogenase: J0X25_06160.
* L-Alanine => Pyruvate. L-Alanine + Glyoxylate <=> Pyruvate + Glycine (R00369, EC 2.6.1.44). Catalysed by alanine-glyoxylate transaminase / serine-glyoxylate transaminase / serine-pyruvate transaminase: J0X25_16015.
* L-Aspartate <=> Oxaloacetate. L-Aspartate + 2-Oxoglutarate <=> Oxaloacetate + L-Glutamate (R00355, EC 2.6.1.1). Catalysed by aspartate aminotransferase: J0X25_12965, J0X25_16720.
* L-Aspartate => Oxaloacetate. L-Aspartate + H2O + Oxygen <=> Oxaloacetate + Ammonia + Hydrogen peroxide (R00357, EC 1.4.3.16). Catalysed by L-aspartate oxidase: J0X25_10035.
* L-Asparagine => L-Aspartate. L-Asparagine + H2O <=> L-Aspartate + Ammonia (R00485, EC 3.5.1.1). Catalysed by L-asparaginase: J0X25_07440; L-asparaginase / beta-aspartyl-peptidase: J0X25_10135.
* L-Aspartate <=> L-Asparagine. ATP + L-Aspartate + L-Glutamine + H2O <=> AMP + Diphosphate + L-Asparagine + L-Glutamate (R00578, EC 6.3.5.4). Catalysed by asparagine synthase (glutamine-hydrolysing): asnB (J0X25_07720), J0X25_15520.
* L-Aspartate => N6-(1,2-Dicarboxyethyl)-AMP. GTP + IMP + L-Aspartate <=> GDP + Orthophosphate + N6-(1,2-Dicarboxyethyl)-AMP (R01135, EC 6.3.4.4). Catalysed by adenylosuccinate synthase: J0X25_13235.
* N6-(1,2-Dicarboxyethyl)-AMP => Fumarate. N6-(1,2-Dicarboxyethyl)-AMP <=> Fumarate + AMP (R01083, EC 4.3.2.2). Catalysed by adenylosuccinate lyase: purB (J0X25_11310).
* L-Aspartate => N-Carbamoyl-L-aspartate. Carbamoyl phosphate + L-Aspartate <=> Orthophosphate + N-Carbamoyl-L-aspartate (R01397, EC 2.1.3.2). Catalysed by aspartate carbamoyltransferase catalytic subunit: pyrB (J0X25_15055); aspartate carbamoyltransferase regulatory subunit: pyrI (J0X25_15060).
* L-Aspartate => N-(L-Arginino)succinate. ATP + L-Citrulline + L-Aspartate <=> AMP + Diphosphate + N-(L-Arginino)succinate (R01954, EC 6.3.4.5). Catalysed by argininosuccinate synthase: J0X25_08150.
* N-(L-Arginino)succinate => Fumarate. N-(L-Arginino)succinate <=> Fumarate + L-Arginine (R01086, EC 4.3.2.1). Catalysed by argininosuccinate lyase: argH (J0X25_08145).
